RNA biosynthesis > RNA polymerase III-dependent transcription > TFIIIb transcription factor complex > component BDP1
Lotus japonicus, MapMan bin assignment (MapMan store resource 543)

Identifier: 15.4.3.2
Parent bin: RNA biosynthesis > RNA polymerase III-dependent transcription > TFIIIb transcription factor complex

Genes assigned to this bin (2):
- lotjagi2g1v0449800
- lotjagi6g1v0175100_lc
